Isoleucine biosynthesis from threonine

Organism: Vigna angularis
Source: Plant Reactome R-VAN-1119460; GO: L-isoleucine biosynthetic process (GO:1901705)

Inferred computationally, by protein orthology, from the curated rice pathway; names of forms and residue numbers follow that pathway's proteins.

Part of: Amino acid biosynthesis

Steps in order:

Step 1. threonine ammonia-lyase
L-Thr => 2OBUTA + NH3
Takes place in: cytosol
Catalysed by: LOC108326624, threonine deaminase activity (EC 4.3.1.19)
Where:
  L-Thr = L-threonine zwitterion
  2OBUTA = 2-oxobutanoate
Next: step 2

Step 2. acetolactate synthase
2OBUTA + PYR => 2-aceto-2-hydroxy-butyrate + CO2
Takes place in: cytosol
Catalysed by: acetolactate synthase, acetolactate synthase activity (EC 2.2.1.6)
Where:
  PYR = pyruvate
  2-aceto-2-hydroxy-butyrate = (S)-2-acetyl-2-hydroxybutanoic acid
  acetolactate synthase = any of LOC108323491, Homologues of Indole-3-pyruvic acid decarboxylase (LOC_OS07G49250.1), LOC108336180, Homologues of tartronate-semialdehyde synthase
  Homologues of Indole-3-pyruvic acid decarboxylase (LOC_OS07G49250.1) = any of LR48_Vigan09g261200, LR48_Vigan11g109600, LR48_Vigan404s002700
  Homologues of tartronate-semialdehyde synthase = any of LR48_Vigan09g261200, LR48_Vigan11g109600, LR48_Vigan404s002700
Next: step 3

Step 3. ketol-acid reductoisomerase
2-aceto-2-hydroxy-butyrate + NADPH + H+ => 2,3-dihydroxy-3-methylvalerate + NADP+
Takes place in: cytosol
Catalysed by: Homologues of ketol-acid reductoisomerase (LOC_OS05G49800.1), ketol-acid reductoisomerase activity (EC 1.1.1.86)
Where:
  2,3-dihydroxy-3-methylvalerate = (2R,3R)-2,3-dihydroxy-3-methylpentanoic acid
  Homologues of ketol-acid reductoisomerase (LOC_OS05G49800.1) = any of LR48_Vigan05g138100, LR48_Vigan08g094500
Next: step 4

Step 4. dihydroxy-acid dehydratase
2,3-dihydroxy-3-methylvalerate => 2-keto-3-methyl-valerate + H2O
Takes place in: cytosol
Catalysed by: LOC108343477, dihydroxy-acid dehydratase activity (EC 4.2.1.9)
Where:
  2-keto-3-methyl-valerate = (S)-3-methyl-2-oxovaleric acid
Next: step 5

Step 5. branched-chain amino acid aminotransferase
2-keto-3-methyl-valerate + L-Glu => L-Ile + 2OG
Takes place in: cytosol
Catalysed by: LOC108335980, branched-chain-amino-acid:2-oxoglutarate transaminase activity (EC 2.6.1.42)
Where:
  L-Glu = L-glutamate(1-)
  L-Ile = L-isoleucine zwitterion
  2OG = 2-oxoglutarate(2-)

Genes (10): LOC108323491, LOC108326624, LOC108335980, LOC108336180, LOC108343477, LR48_Vigan05g138100, LR48_Vigan08g094500, LR48_Vigan09g261200, LR48_Vigan11g109600, LR48_Vigan404s002700